# PPP1R17
Organism: Homo sapiens
Evidence: text mining, prediction, high-throughput screens or automatic expansion of pathway diagrams; not curated as such by hand
Identifier: O96001
Protein name: Protein phosphatase 1 regulatory subunit 17

Text-mined or predicted regulation:
Transcription factors without a cited paper, each regulates transcription of PPP1R17: LEF1 [ReMap, DoRothEA confidence D]; SPI1 [PAZAR, DoRothEA confidence D]